Clusters of the STRING functional association network
Organism: Pseudomonas citronellolis

1,4-dihydroxy-2-naphthoyl-CoA thioesterase activity, and Dienelactone hydrolase: ANI15922.1, ANI15924.1, ANI15925.1, ANI15926.1, ANI15927.1
Mixed, incl. Chromosome segregation, and AAA domain: scpA, ANI13968.1, ANI14449.1, smc_2, ANI16141.1, ANI17699.1, soj_3, parB, parA, rsmG, mnmG, mnmE, ANI18306.1, rnpA
Mixed, incl. Bestrophin-like, and Alcohol dehydrogenase, iron-type, conserved site: dhaT_1, ANI12878.1, ANI12879.1, ANI15304.1, ANI15585.1, yghU, ANI17954.1
Mostly uncharacterized, incl. Bacterial protein of unknown function (DUF903), and Isochorismatase-like: ANI12501.1, ANI12502.1, ANI18312.1, ANI12868.1, ANI12871.1, ANI12880.1, ANI12881.1, ANI12884.1, ANI13316.1, mltB_3, psiF, dgt, ANI14164.1, ANI14165.1, ANI14166.1, ygdR_1, mltF_1, mhqP, nlhH_1, ohrB_1, ohrR_1, ygdR_2, ANI14336.1, ANI14493.1, ANI14536.1, ANI14581.1, ANI18462.1, ANI15085.1, ce, ANI15087.1, ANI15182.1, azoR1, ANI15392.1, ANI15393.1, yhhW_3, dmlR_12, ANI15406.1, smc_3, ANI15665.1, yhhW_2, ANI18547.1, ANI16403.1, ANI16876.1, ANI16908.1, oprF_6, ANI17059.1, ANI17087.1, mrgA, pknK_5, ANI17428.1, osmY_2, osmE, ANI17698.1, ANI17872.1, ANI18020.1, ANI18194.1
Mostly uncharacterized, incl. Bacterial protein of unknown function (DUF903), and Protein of unknown function DUF1161: ANI12501.1, ANI12502.1, ANI18312.1, ANI12868.1, ANI12871.1, ANI12880.1, ANI12881.1, ANI12884.1, mltB_3, psiF, dgt, ANI14164.1, ANI14165.1, ANI14166.1, ygdR_1, nlhH_1, ohrB_1, ohrR_1, ygdR_2, ANI14493.1, ANI15182.1, ANI15406.1, smc_3, ANI15665.1, ANI18547.1, ANI16403.1, ANI16876.1, ANI16908.1, oprF_6, ANI17059.1, pknK_5, ANI17428.1, osmY_2, osmE, ANI17698.1, ANI17872.1, ANI18020.1, ANI18194.1
Mixed, incl. rRNA (guanine-N7)-methylation, and Ferrous iron transport protein B: parB, parA, rsmG, mnmG, mnmE
Mostly uncharacterized, incl. Bacterial protein of unknown function (DUF903), and Electron transporter, transferring electrons within the cyclic electron transport pathway of photosynthesis activity: ANI12868.1, ANI12871.1, ANI12880.1, ANI12881.1, ANI12884.1, mltB_3, psiF, dgt, ANI14164.1, ANI14165.1, ANI14166.1, ygdR_1, ygdR_2, ANI14493.1, ANI15182.1, ANI15406.1, smc_3, ANI15665.1, ANI18547.1, ANI16403.1, ANI16876.1, ANI16908.1, oprF_6, ANI17059.1, pknK_5, ANI17428.1, osmY_2, osmE, ANI17698.1, ANI17872.1, ANI18020.1, ANI18194.1
Mostly uncharacterized, incl. Bacterial protein of unknown function (DUF903), and BON domain: ANI12871.1, ANI12884.1, mltB_3, psiF, dgt, ANI14164.1, ANI14165.1, ANI14166.1, ygdR_1, ygdR_2, ANI14493.1, ANI15182.1, ANI15665.1, ANI18547.1, ANI16403.1, ANI16876.1, ANI16908.1, oprF_6, pknK_5, ANI17428.1, osmY_2, osmE, ANI17698.1, ANI17872.1, ANI18020.1, ANI18194.1
Mixed, incl. Bacterial protein of unknown function (DUF903), and BON domain: ANI12884.1, mltB_3, psiF, ygdR_1, ygdR_2, ANI15182.1, ANI15665.1, ANI18547.1, ANI16403.1, ANI16876.1, pknK_5, ANI17428.1, osmY_2, ANI17698.1, ANI17872.1, ANI18020.1, ANI18194.1
Mixed, incl. Bacterial protein of unknown function (DUF903), and AsmA: mltB_3, ygdR_1, ygdR_2, ANI15182.1, ANI15665.1, ANI18547.1, ANI16403.1, ANI17428.1, osmY_2, ANI17698.1
Bacterial protein of unknown function (DUF903), and Cell pole: ygdR_1, ANI18547.1, ANI16403.1, ANI17428.1, osmY_2
Mixed, incl. AsmA, and Lytic transglycosylase MltB: mltB_3, ygdR_2, ANI15182.1, ANI15665.1, ANI17698.1
Mixed, incl. YegP-like superfamily, and Type 3 secretion system pilotin: ANI12884.1, psiF, ANI16876.1, pknK_5, ANI17872.1, ANI18020.1, ANI18194.1
Mixed, incl. Domain of unknown function DUF4398, and BamE-like: dgt, ANI14164.1, ANI14165.1, ANI14166.1, ANI14493.1, ANI16908.1, oprF_6, osmE
Mixed, incl. Isochorismatase-like, and Pirin, C-terminal domain: ANI13316.1, mltF_1, mhqP, ANI14336.1, ANI14536.1, ANI14581.1, azoR1, ANI15392.1, ANI15393.1, yhhW_3, dmlR_12, yhhW_2, ANI17087.1, mrgA
Isochorismatase-like, and DNA-binding protein Dps: ANI15392.1, ANI15393.1, yhhW_3, dmlR_12, ANI17087.1, mrgA
Mixed, incl. DoxX family, and NADH:quinone oxidoreductase, FMN-dependent: mltF_1, mhqP, ANI14336.1, azoR1, yhhW_2
Mixed, incl. Aldo/keto reductase family, and Glyoxalase III activity: ANI13264.1, rluE, gpr_1, yhdN_1, dkgB_1, ANI15159.1, ANI18466.1, ANI15340.1, ANI15941.1, ANI15942.1, A9C11_20820, ANI16266.1, ANI18549.1, ANI16267.1, ANI16268.1, ANI16269.1, ANI16270.1, ANI16271.1, ANI16272.1, ANI16273.1, ANI16274.1, yhdN_3, ANI17038.1, ANI17464.1, ANI17465.1, yfkM_2
Mixed, incl. Aldo/keto reductase family, and OsmC-like protein: gpr_1, yhdN_1, dkgB_1, ANI15159.1, ANI18466.1, ANI15340.1, ANI15941.1, ANI15942.1, A9C11_20820, ANI16266.1, ANI18549.1, ANI16267.1, ANI16268.1, ANI16269.1, ANI16270.1, ANI16271.1, ANI16272.1, ANI16273.1, ANI16274.1, yhdN_3, ANI17038.1
Mixed, incl. OsmC-like protein, and Glutathione peroxidase: A9C11_20820, ANI16266.1, ANI18549.1, ANI16267.1, ANI16268.1, ANI16269.1, ANI16270.1, ANI16271.1, ANI16272.1, ANI16273.1, ANI16274.1
Mixed, incl. Glutathione peroxidase, and Nitronate monooxygenase: ANI16267.1, ANI16268.1, ANI16269.1, ANI16270.1, ANI16271.1
Mixed, incl. NADP-dependent oxidoreductase domain, and Glyoxalase III activity: gpr_1, yhdN_1, dkgB_1, ANI15159.1, ANI18466.1, ANI15340.1, ANI15941.1, ANI15942.1, yhdN_3, ANI17038.1
NADP-dependent oxidoreductase domain: gpr_1, yhdN_1, dkgB_1, yhdN_3, ANI17038.1
AAA domain, and Chromosome partition: scpA, ANI13968.1, smc_2, ANI16141.1, ANI17699.1
Mixed, incl. Phospholipase activity, and Glyoxalase III activity: ANI13264.1, rluE, ANI17464.1, ANI17465.1, yfkM_2
Mixed, incl. Starch and sucrose metabolism, and Non-homologous end-joining: ANI14914.1, ANI14915.1, ANI14916.1, ligD, ANI14918.1, ydaD, malP, ANI14922.1, ANI14923.1, ANI14924.1, ykoV, glgE2, treS, glgB, ybhN, ANI14931.1, ANI14932.1, fdhA_3, glgX, ANI14936.1, treY, malQ, treZ, glgA, ANI14941.1, ANI14942.1, ANI14949.1, yfkM_1, ANI14951.1, ANI15077.1, ygcS_3, ANI15405.1, otsA, ANI15544.1, otsB, ANI18511.1, ANI15655.1, ynaI, ANI16399.1, ANI16400.1, ANI16401.1
Mixed, incl. Starch and sucrose metabolism, and Non-homologous end-joining: ANI14914.1, ANI14915.1, ANI14916.1, ligD, ANI14918.1, ydaD, malP, ANI14922.1, ANI14923.1, ANI14924.1, ykoV, glgE2, treS, glgB, ybhN, ANI14931.1, ANI14932.1, fdhA_3, glgX, ANI14936.1, treY, malQ, treZ, glgA, ANI14941.1, ANI14942.1, ANI14949.1, yfkM_1, ANI14951.1, ANI15077.1, ygcS_3, ANI15405.1, otsA, ANI15544.1, otsB, ANI18511.1
Mixed, incl. Starch and sucrose metabolism, and Non-homologous end-joining: ANI14914.1, ANI14915.1, ANI14916.1, ligD, ANI14918.1, ydaD, malP, ANI14922.1, ANI14923.1, ANI14924.1, ykoV, glgE2, treS, glgB, ybhN, ANI14931.1, ANI14932.1, fdhA_3, glgX, ANI14936.1, treY, malQ, treZ, glgA, ANI14941.1, ANI14942.1, ANI15405.1, otsA, ANI15544.1, otsB, ANI18511.1
Mixed, incl. Starch and sucrose metabolism, and Non-homologous end-joining: ligD, malP, ANI14922.1, ANI14923.1, ANI14924.1, ykoV, glgE2, treS, glgB, ybhN, ANI14931.1, ANI14932.1, fdhA_3, glgX, ANI14936.1, treY, malQ, treZ, glgA, ANI15405.1, otsA, ANI15544.1, otsB, ANI18511.1
Starch and sucrose metabolism: malP, glgE2, treS, glgB, glgX, ANI14936.1, treY, malQ, treZ, glgA, otsA, ANI15544.1, otsB
Glycogen metabolic process, and Glycosyl hydrolase, all-beta: malP, treS, glgB, glgX, malQ, glgA
Mixed, incl. Non-homologous end-joining, and MgtC family: ligD, ANI14922.1, ANI14923.1, ANI14924.1, ykoV, ANI15405.1, ANI18511.1
Mixed, incl. Virulence factor BrkB, and Mechanosensitive ion channel MscS, C-terminal: ANI15655.1, ynaI, ANI16399.1, ANI16400.1, ANI16401.1
Mixed, incl. Acetyltransferase (GNAT) domain, and MgtC family: A9C11_00490, yvbK, ANI15027.1, ANI15028.1, nanT, ANI15527.1, ANI15528.1, ANI15567.1, sttH_1, paiB, ANI15570.1, ANI15571.1, ANI16631.1
Mixed, incl. B3/B4 tRNA-binding domain, and Stress-induced protein, KGG, repeat: ANI15027.1, ANI15028.1, ANI15567.1, sttH_1, paiB, ANI15570.1, ANI15571.1
Mixed, incl. AAA domain, and GTP metabolic process: lnt, corC_1, ybeY, ybeZ_1, ANI13251.1
Mostly uncharacterized, incl. Sodium/hydrogen exchanger family, and Uncharacterized ACR, COG1993: kefF, ANI12659.1, ybaL_1, ANI12661.1, ybaL_2, ANI13331.1, phzF, alaC, ANI14008.1, kefC_1, clcA, ANI15636.1, crcB_3, ANI15638.1, ANI15640.1, ANI18509.1, kefC_2, ANI18510.1, ANI15642.1, ANI16275.1, ANI18550.1, ANI16277.1, crcB_2, ANI16279.1, ppa_1, ANI16281.1, ANI16283.1, cfa_2, ANI16285.1, ANI16286.1, ANI16287.1, ANI16288.1, ANI18551.1, ANI16289.1, ANI16290.1, nap, mdaB, ANI16480.1, ANI16821.1, ANI16994.1, xerD, nhaP2_1, estB, ANI17351.1, ANI17384.1, ANI17526.1, ANI17527.1, ANI17528.1, ANI17529.1, ANI17530.1, ANI18219.1, ANI18220.1
Mixed, incl. Sodium/hydrogen exchanger family, and Flavoprotein-like superfamily: kefF, ANI12659.1, ybaL_1, ANI12661.1, ybaL_2, ANI14008.1, kefC_1, clcA, ANI15640.1, ANI18509.1, kefC_2, ANI18510.1, ANI15642.1, ANI16287.1, ANI16288.1, ANI18551.1, ANI16289.1, ANI16290.1, nap, mdaB, ANI16480.1, ANI16821.1, ANI16994.1, xerD, nhaP2_1, estB, ANI17351.1, ANI17384.1
Mixed, incl. Sodium/hydrogen exchanger family, and Flavoprotein-like superfamily: kefF, ANI12659.1, ybaL_1, ANI12661.1, ybaL_2, ANI14008.1, kefC_1, ANI15640.1, ANI18509.1, kefC_2, ANI18510.1, ANI15642.1, ANI16287.1, ANI16288.1, ANI18551.1, ANI16289.1, ANI16290.1, nap, mdaB, ANI16480.1, ANI16821.1, ANI17351.1, ANI17384.1
Mixed, incl. Cation/H+ exchanger, and Flavodoxin-like fold: kefF, ANI12659.1, ybaL_1, ANI12661.1, ybaL_2, ANI14008.1, kefC_1, ANI15640.1, ANI18509.1, kefC_2, ANI18510.1, ANI15642.1, mdaB, ANI16480.1, ANI16821.1
